EMBL GEMs Glaciecola punicea ACAM 611: Glycerophospholipid metabolism (part 2 of 2)
Organism: Glaciecola punicea ACAM 611
172 reactions and 18 genes.
The model file names no subsystems; reactions are grouped by the subsystem or pathway that their identifiers have in BiGG, VMH, KEGG or MetaCyc, so a group may be only a fragment of its pathway.

90. Cardiolipin synthase (periplasmic, n-C12:0)
   2 Phosphatidylglycerol (didodecanoyl, n-C12:0) ⇌ Cardiolipin (tetradodecanoyl, n-C12:0) + Glycerol  (periplasm)
   Genes: WP_006002906.1

91. Cardiolipin hydrolase (periplasm, n-C12:0)
   Cardiolipin (tetradodecanoyl, n-C12:0) + H2O → H+ + 1,2-didodecanoyl-sn-glycerol 3-phosphate + Phosphatidylglycerol (didodecanoyl, n-C12:0)  (periplasm)

92. Phospholipase A1 (phosphatidate, n-C12:0) (periplasm), EC 3.1.1.32
   H2O + 1,2-didodecanoyl-sn-glycerol 3-phosphate → 2-dodecanoyl-sn-glycerol 3-phosphate + Dodecanoate (n-C12:0)  (periplasm)
   Genes: WP_006002633.1

93. Phospholipase A2 (phosphatidate, n-C12:0) (periplasm), EC 3.1.1.4
   H2O + 1,2-didodecanoyl-sn-glycerol 3-phosphate → 1-dodecanoyl-sn-glycerol 3-phosphate + Dodecanoate (n-C12:0) + H+  (periplasm)
   Genes: WP_006002633.1

94. Lysophospholipase L1 (2-acylglycerophosphotidate, n-C12:0) (periplasm), EC 3.1.1.5
   1-dodecanoyl-sn-glycerol 3-phosphate + H2O → Dodecanoate (n-C12:0) + Glycerol 3-phosphate + H+  (periplasm)
   Genes: WP_006004233.1

95. Phospholipase A1 (phosphatidylglycerol, n-C12:0) (periplasm)
   H2O + Phosphatidylglycerol (didodecanoyl, n-C12:0) → 2-Acyl-sn-glycero-3-phosphoglycerol (n-C12:0) + Dodecanoate (n-C12:0) + H+  (periplasm)
   Genes: WP_006002633.1

96. Phospholipase A2 (phosphatidylglycerol, n-C12:0) (periplasm)
   H2O + Phosphatidylglycerol (didodecanoyl, n-C12:0) → 1-Acyl-sn-glycero-3-phosphoglycerol (n-C12:0) + Dodecanoate (n-C12:0) + H+  (periplasm)
   Genes: WP_006002633.1

97. Lysophospholipase L1 (2-acylglycerophosphoglycerol, n-C12:0) (periplasm)
   1-Acyl-sn-glycero-3-phosphoglycerol (n-C12:0) + H2O → Dodecanoate (n-C12:0) + Glycerophosphoglycerol + H+  (periplasm)
   Genes: WP_006004233.1

98. Cardiolipin synthase (periplasmic, n-C14:0)
   2 Phosphatidylglycerol (ditetradecanoyl, n-C14:0) ⇌ Cardiolipin (tetratetradecanoyl, n-C14:0) + Glycerol  (periplasm)
   Genes: WP_006002906.1

99. Cardiolipin hydrolase (periplasm, n-C14:0)
   Cardiolipin (tetratetradecanoyl, n-C14:0) + H2O → H+ + 1,2-ditetradecanoyl-sn-glycerol 3-phosphate + Phosphatidylglycerol (ditetradecanoyl, n-C14:0)  (periplasm)

100. Phospholipase A1 (phosphatidate, n-C14:0) (periplasm), EC 3.1.1.32
   H2O + 1,2-ditetradecanoyl-sn-glycerol 3-phosphate → 2-tetradecanoyl-sn-glycerol 3-phosphate + Tetradecanoate (n-C14:0)  (periplasm)
   Genes: WP_006002633.1

101. Phospholipase A2 (phosphatidate, n-C14:0) (periplasm), EC 3.1.1.4
   H2O + 1,2-ditetradecanoyl-sn-glycerol 3-phosphate → 1-tetradecanoyl-sn-glycerol 3-phosphate + H+ + Tetradecanoate (n-C14:0)  (periplasm)
   Genes: WP_006002633.1

102. Lysophospholipase L1 (2-acylglycerophosphotidate, n-C14:0) (periplasm), EC 3.1.1.5
   1-tetradecanoyl-sn-glycerol 3-phosphate + H2O → Glycerol 3-phosphate + H+ + Tetradecanoate (n-C14:0)  (periplasm)
   Genes: WP_006004233.1

103. Phospholipase A1 (phosphatidylglycerol, n-C14:0) (periplasm)
   H2O + Phosphatidylglycerol (ditetradecanoyl, n-C14:0) → 2-Acyl-sn-glycero-3-phosphoglycerol (n-C14:0) + H+ + Tetradecanoate (n-C14:0)  (periplasm)
   Genes: WP_006002633.1

104. Phospholipase A2 (phosphatidylglycerol, n-C14:0) (periplasm)
   H2O + Phosphatidylglycerol (ditetradecanoyl, n-C14:0) → 1-Acyl-sn-glycero-3-phosphoglycerol (n-C14:0) + H+ + Tetradecanoate (n-C14:0)  (periplasm)
   Genes: WP_006002633.1

105. Lysophospholipase L1 (2-acylglycerophosphoglycerol, n-C14:0) (periplasm)
   1-Acyl-sn-glycero-3-phosphoglycerol (n-C14:0) + H2O → Glycerophosphoglycerol + H+ + Tetradecanoate (n-C14:0)  (periplasm)
   Genes: WP_006004233.1

106. Cardiolipin synthase (periplasmic, n-C14:1)
   2 Phosphatidylglycerol (ditetradec-7-enoyl, n-C14:1) ⇌ Cardiolipin (tetratetradec-7-enoyl, n-C14:1) + Glycerol  (periplasm)
   Genes: WP_006002906.1

107. Cardiolipin hydrolase (periplasm, n-C14:1)
   Cardiolipin (tetratetradec-7-enoyl, n-C14:1) + H2O → H+ + 1,2-ditetradec-7-enoyl-sn-glycerol 3-phosphate + Phosphatidylglycerol (ditetradec-7-enoyl, n-C14:1)  (periplasm)

108. Phospholipase A1 (phosphatidate, n-C14:1) (periplasm), EC 3.1.1.32
   H2O + 1,2-ditetradec-7-enoyl-sn-glycerol 3-phosphate → 2-tetradec-7-enoyl-sn-glycerol 3-phosphate + Tetradecenoate (n-C14:1)  (periplasm)
   Genes: WP_006002633.1

109. Phospholipase A2 (phosphatidate, n-C14:1) (periplasm), EC 3.1.1.4
   H2O + 1,2-ditetradec-7-enoyl-sn-glycerol 3-phosphate → 1-tetradec-7-enoyl-sn-glycerol 3-phosphate + H+ + Tetradecenoate (n-C14:1)  (periplasm)
   Genes: WP_006002633.1

110. Lysophospholipase L1 (2-acylglycerophosphotidate, n-C14:1) (periplasm), EC 3.1.1.5
   1-tetradec-7-enoyl-sn-glycerol 3-phosphate + H2O → Glycerol 3-phosphate + H+ + Tetradecenoate (n-C14:1)  (periplasm)
   Genes: WP_006004233.1

111. Phospholipase A1 (phosphatidylglycerol, n-C14:1) (periplasm)
   H2O + Phosphatidylglycerol (ditetradec-7-enoyl, n-C14:1) → 2-Acyl-sn-glycero-3-phosphoglycerol (n-C14:1) + H+ + Tetradecenoate (n-C14:1)  (periplasm)
   Genes: WP_006002633.1

112. Phospholipase A2 (phosphatidylglycerol, n-C14:1) (periplasm)
   H2O + Phosphatidylglycerol (ditetradec-7-enoyl, n-C14:1) → 1-Acyl-sn-glycero-3-phosphoglycerol (n-C14:1) + H+ + Tetradecenoate (n-C14:1)  (periplasm)
   Genes: WP_006002633.1

113. Lysophospholipase L1 (2-acylglycerophosphoglycerol, n-C14:1) (periplasm)
   1-Acyl-sn-glycero-3-phosphoglycerol (n-C14:1) + H2O → Glycerophosphoglycerol + H+ + Tetradecenoate (n-C14:1)  (periplasm)
   Genes: WP_006004233.1

114. Cardiolipin synthase (periplasmic, n-C16:0)
   2 Phosphatidylglycerol (dihexadecanoyl, n-C16:0) ⇌ Cardiolipin (tetrahexadecanoyl, n-C16:0) + Glycerol  (periplasm)
   Genes: WP_006002906.1

115. Cardiolipin hydrolase (periplasm, n-C16:0)
   Cardiolipin (tetrahexadecanoyl, n-C16:0) + H2O → H+ + 1,2-dihexadecanoyl-sn-glycerol 3-phosphate + Phosphatidylglycerol (dihexadecanoyl, n-C16:0)  (periplasm)

116. Phospholipase A1 (phosphatidate, n-C16:0) (periplasm), EC 3.1.1.32
   H2O + 1,2-dihexadecanoyl-sn-glycerol 3-phosphate → 2-hexadecanoyl-sn-glycerol 3-phosphate + Hexadecanoate (n-C16:0)  (periplasm)
   Genes: WP_006002633.1

117. Phospholipase A2 (phosphatidate, n-C16:0) (periplasm), EC 3.1.1.4
   H2O + 1,2-dihexadecanoyl-sn-glycerol 3-phosphate → 1-hexadecanoyl-sn-glycerol 3-phosphate + H+ + Hexadecanoate (n-C16:0)  (periplasm)
   Genes: WP_006002633.1

118. Lysophospholipase L1 (2-acylglycerophosphotidate, n-C16:0) (periplasm), EC 3.1.1.5
   1-hexadecanoyl-sn-glycerol 3-phosphate + H2O → Glycerol 3-phosphate + H+ + Hexadecanoate (n-C16:0)  (periplasm)
   Genes: WP_006004233.1

119. Phospholipase A1 (phosphatidylglycerol, n-C16:0) (periplasm)
   H2O + Phosphatidylglycerol (dihexadecanoyl, n-C16:0) → 2-Acyl-sn-glycero-3-phosphoglycerol (n-C16:0) + H+ + Hexadecanoate (n-C16:0)  (periplasm)
   Genes: WP_006002633.1

120. Phospholipase A2 (phosphatidylglycerol, n-C16:0) (periplasm)
   H2O + Phosphatidylglycerol (dihexadecanoyl, n-C16:0) → 1-Acyl-sn-glycero-3-phosphoglycerol (n-C16:0) + H+ + Hexadecanoate (n-C16:0)  (periplasm)
   Genes: WP_006002633.1

121. Lysophospholipase L1 (2-acylglycerophosphoglycerol, n-C16:0) (periplasm)
   1-Acyl-sn-glycero-3-phosphoglycerol (n-C16:0) + H2O → Glycerophosphoglycerol + H+ + Hexadecanoate (n-C16:0)  (periplasm)
   Genes: WP_006004233.1

122. Cardiolipin synthase (periplasmic, n-C16:1)
   2 Phosphatidylglycerol (dihexadec-9-enoyl, n-C16:1) ⇌ Cardiolipin (tetrahexadec-9-enoyl, n-C16:1) + Glycerol  (periplasm)
   Genes: WP_006002906.1

123. Cardiolipin hydrolase (periplasm, n-C16:1)
   Cardiolipin (tetrahexadec-9-enoyl, n-C16:1) + H2O → H+ + 1,2-dihexadec-9-enoyl-sn-glycerol 3-phosphate + Phosphatidylglycerol (dihexadec-9-enoyl, n-C16:1)  (periplasm)

124. Phospholipase A1 (phosphatidate, n-C16:1) (periplasm)
   H2O + 1,2-dihexadec-9-enoyl-sn-glycerol 3-phosphate → 2-hexadec-9-enoyl-sn-glycerol 3-phosphate + Hexadecenoate (n-C16:1)  (periplasm)
   Genes: WP_006002633.1

125. Phospholipase A2 (phosphatidate, n-C16:1) (periplasm)
   H2O + 1,2-dihexadec-9-enoyl-sn-glycerol 3-phosphate → 1-hexadec-9-enoyl-sn-glycerol 3-phosphate + H+ + Hexadecenoate (n-C16:1)  (periplasm)
   Genes: WP_006002633.1

126. Lysophospholipase L1 (2-acylglycerophosphotidate, n-C16:1) (periplasm)
   1-hexadec-9-enoyl-sn-glycerol 3-phosphate + H2O → Glycerol 3-phosphate + H+ + Hexadecenoate (n-C16:1)  (periplasm)
   Genes: WP_006004233.1

127. Phospholipase A1 (phosphatidylglycerol, n-C16:1) (periplasm)
   H2O + Phosphatidylglycerol (dihexadec-9-enoyl, n-C16:1) → 2-Acyl-sn-glycero-3-phosphoglycerol (n-C16:1) + H+ + Hexadecenoate (n-C16:1)  (periplasm)
   Genes: WP_006002633.1

128. Phospholipase A2 (phosphatidylglycerol, n-C16:1) (periplasm)
   H2O + Phosphatidylglycerol (dihexadec-9-enoyl, n-C16:1) → 1-Acyl-sn-glycero-3-phosphoglycerol (n-C16:1) + H+ + Hexadecenoate (n-C16:1)  (periplasm)
   Genes: WP_006002633.1

129. Lysophospholipase L1 (2-acylglycerophosphoglycerol, n-C16:1) (periplasm)
   1-Acyl-sn-glycero-3-phosphoglycerol (n-C16:1) + H2O → Glycerophosphoglycerol + H+ + Hexadecenoate (n-C16:1)  (periplasm)
   Genes: WP_006004233.1

130. Cardiolipin synthase (periplasmic, n-C18:0)
   2 Phosphatidylglycerol (dioctadecanoyl, n-C18:0) ⇌ Cardiolipin (tetraoctadecanoyl, n-C18:0) + Glycerol  (periplasm)
   Genes: WP_006002906.1

131. Cardiolipin hydrolase (periplasm, n-C18:0)
   Cardiolipin (tetraoctadecanoyl, n-C18:0) + H2O → H+ + 1,2-dioctadecanoyl-sn-glycerol 3-phosphate + Phosphatidylglycerol (dioctadecanoyl, n-C18:0)  (periplasm)

132. Phospholipase A1 (phosphatidate, n-C18:0) (periplasm), EC 3.1.1.32
   H2O + 1,2-dioctadecanoyl-sn-glycerol 3-phosphate → 2-octadecanoyl-sn-glycerol 3-phosphate + Octadecanoate (n-C18:0)  (periplasm)
   Genes: WP_006002633.1

133. Phospholipase A2 (phosphatidate, n-C18:0) (periplasm), EC 3.1.1.4
   H2O + 1,2-dioctadecanoyl-sn-glycerol 3-phosphate → 1-octadecanoyl-sn-glycerol 3-phosphate + H+ + Octadecanoate (n-C18:0)  (periplasm)
   Genes: WP_006002633.1

134. Lysophospholipase L1 (2-acylglycerophosphotidate, n-C18:0) (periplasm), EC 3.1.1.5
   1-octadecanoyl-sn-glycerol 3-phosphate + H2O → Glycerol 3-phosphate + H+ + Octadecanoate (n-C18:0)  (periplasm)
   Genes: WP_006004233.1

135. Phospholipase A1 (phosphatidylglycerol, n-C18:0) (periplasm)
   H2O + Phosphatidylglycerol (dioctadecanoyl, n-C18:0) → 2-Acyl-sn-glycero-3-phosphoglycerol (n-C18:0) + H+ + Octadecanoate (n-C18:0)  (periplasm)
   Genes: WP_006002633.1

136. Phospholipase A2 (phosphatidylglycerol, n-C18:0) (periplasm)
   H2O + Phosphatidylglycerol (dioctadecanoyl, n-C18:0) → 1-Acyl-sn-glycero-3-phosphoglycerol (n-C18:0) + H+ + Octadecanoate (n-C18:0)  (periplasm)
   Genes: WP_006002633.1

137. Lysophospholipase L1 (2-acylglycerophosphoglycerol, n-C18:0) (periplasm)
   1-Acyl-sn-glycero-3-phosphoglycerol (n-C18:0) + H2O → Glycerophosphoglycerol + H+ + Octadecanoate (n-C18:0)  (periplasm)
   Genes: WP_006004233.1

138. Cardiolipin synthase (periplasmic, n-C18:1)
   2 Phosphatidylglycerol (dioctadec-11-enoyl, n-C18:1) ⇌ Cardiolipin (tetraoctadec-11-enoyl, n-C18:1) + Glycerol  (periplasm)
   Genes: WP_006002906.1

139. Cardiolipin hydrolase (periplasm, n-C18:1)
   Cardiolipin (tetraoctadec-11-enoyl, n-C18:1) + H2O → H+ + 1,2-dioctadec-11-enoyl-sn-glycerol 3-phosphate + Phosphatidylglycerol (dioctadec-11-enoyl, n-C18:1)  (periplasm)

140. Phospholipase A1 (phosphatidate, n-C18:1) (periplasm)
   H2O + 1,2-dioctadec-11-enoyl-sn-glycerol 3-phosphate → 2-octadec-11-enoyl-sn-glycerol 3-phosphate + Octadecenoate (n-C18:1)  (periplasm)
   Genes: WP_006002633.1

141. Phospholipase A2 (phosphatidate, n-C18:1) (periplasm)
   H2O + 1,2-dioctadec-11-enoyl-sn-glycerol 3-phosphate → 1-octadec-11-enoyl-sn-glycerol 3-phosphate + H+ + Octadecenoate (n-C18:1)  (periplasm)
   Genes: WP_006002633.1

142. Lysophospholipase L1 (2-acylglycerophosphotidate, n-C18:1) (periplasm)
   1-octadec-11-enoyl-sn-glycerol 3-phosphate + H2O → Glycerol 3-phosphate + H+ + Octadecenoate (n-C18:1)  (periplasm)
   Genes: WP_006004233.1

143. Phospholipase A1 (phosphatidylglycerol, n-C18:1) (periplasm)
   H2O + Phosphatidylglycerol (dioctadec-11-enoyl, n-C18:1) → 2-Acyl-sn-glycero-3-phosphoglycerol (n-C18:1) + H+ + Octadecenoate (n-C18:1)  (periplasm)
   Genes: WP_006002633.1

144. Phospholipase A2 (phosphatidylglycerol, n-C18:1) (periplasm)
   H2O + Phosphatidylglycerol (dioctadec-11-enoyl, n-C18:1) → 1-Acyl-sn-glycero-3-phosphoglycerol (n-C18:1) + H+ + Octadecenoate (n-C18:1)  (periplasm)
   Genes: WP_006002633.1

145. Lysophospholipase L1 (2-acylglycerophosphoglycerol, n-C18:1) (periplasm)
   1-Acyl-sn-glycero-3-phosphoglycerol (n-C18:1) + H2O → Glycerophosphoglycerol + H+ + Octadecenoate (n-C18:1)  (periplasm)
   Genes: WP_006004233.1

146. Phosphatidylglycerol phosphate phosphatase (periplasm, n-C14:0)
   H2O + Phosphatidylglycerophosphate (ditetradecanoyl, n-C14:0) → Phosphatidylglycerol (ditetradecanoyl, n-C14:0) + Phosphate  (periplasm)
   Genes: WP_006002492.1

147. Phosphatidylglycerol phosphate phosphatase (periplasm, n-C14:1)
   H2O + Phosphatidylglycerophosphate (ditetradec-7-enoyl, n-C14:1) → Phosphatidylglycerol (ditetradec-7-enoyl, n-C14:1) + Phosphate  (periplasm)
   Genes: WP_006002492.1

148. Phosphatidylglycerol phosphate phosphatase (periplasm, n-C16:0), EC 3.1.3.27
   H2O + Phosphatidylglycerophosphate (dihexadecanoyl, n-C16:0) → Phosphatidylglycerol (dihexadecanoyl, n-C16:0) + Phosphate  (periplasm)
   Genes: WP_006002492.1

149. Phosphatidylglycerol phosphate phosphatase (periplasm, n-C16:1), EC 3.1.3.27
   H2O + Phosphatidylglycerophosphate (dihexadec-9-enoyl, n-C16:1) → Phosphatidylglycerol (dihexadec-9-enoyl, n-C16:1) + Phosphate  (periplasm)
   Genes: WP_006002492.1

150. Phosphatidylglycerol phosphate phosphatase (periplasm, n-C18:0), EC 3.1.3.27
   H2O + Phosphatidylglycerophosphate (dioctadecanoyl, n-C18:0) → Phosphatidylglycerol (dioctadecanoyl, n-C18:0) + Phosphate  (periplasm)
   Genes: WP_006002492.1

151. Phosphatidylglycerol phosphate phosphatase (periplasm, n-C18:1), EC 3.1.3.27
   H2O + Phosphatidylglycerophosphate (dioctadec-11-enoyl, n-C18:1) → Phosphatidylglycerol (dioctadec-11-enoyl, n-C18:1) + Phosphate  (periplasm)
   Genes: WP_006002492.1

152. Phospholipase A1 (phosphatidylethanolamine, n-C12:0) (periplasm)
   H2O + Phosphatidylethanolamine (didodecanoyl, n-C12:0) → 2-Acyl-sn-glycero-3-phosphoethanolamine (n-C12:0) + Dodecanoate (n-C12:0) + H+  (periplasm)
   Genes: WP_006002633.1

153. Phospholipase A1 (phosphatidylethanolamine, n-C14:0) (periplasm)
   H2O + Phosphatidylethanolamine (ditetradecanoyl, n-C14:0) → 2-Acyl-sn-glycero-3-phosphoethanolamine (n-C14:0) + H+ + Tetradecanoate (n-C14:0)  (periplasm)
   Genes: WP_006002633.1

154. Phospholipase A1 (phosphatidylethanolamine, n-C14:1) (periplasm)
   H2O + Phosphatidylethanolamine (ditetradec-7-enoyl, n-C14:1) → 2-Acyl-sn-glycero-3-phosphoethanolamine (n-C14:1) + H+ + Tetradecenoate (n-C14:1)  (periplasm)
   Genes: WP_006002633.1

155. Phospholipase A1 (phosphatidylethanolamine, n-C16:0) (periplasm), EC 3.1.1.32
   H2O + Phosphatidylethanolamine (dihexadecanoyl, n-C16:0) → 2-Acyl-sn-glycero-3-phosphoethanolamine (n-C16:0) + H+ + Hexadecanoate (n-C16:0)  (periplasm)
   Genes: WP_006002633.1

156. Phospholipase A1 (phosphatidylethanolamine, n-C16:1) (periplasm)
   H2O + Phosphatidylethanolamine (dihexadec-9enoyl, n-C16:1) → 2-Acyl-sn-glycero-3-phosphoethanolamine (n-C16:1) + H+ + Hexadecenoate (n-C16:1)  (periplasm)
   Genes: WP_006002633.1

157. Phospholipase A1 (phosphatidylethanolamine, n-C18:0) (periplasm), EC 3.1.1.32
   H2O + Phosphatidylethanolamine (dioctadecanoyl, n-C18:0) → 2-Acyl-sn-glycero-3-phosphoethanolamine (n-C18:0) + H+ + Octadecanoate (n-C18:0)  (periplasm)
   Genes: WP_006002633.1

158. Phospholipase A1 (phosphatidylethanolamine, n-C18:1) (periplasm)
   H2O + Phosphatidylethanolamine (dioctadec-11-enoyl, n-C18:1) → 2-Acyl-sn-glycero-3-phosphoethanolamine (n-C18:1) + H+ + Octadecenoate (n-C18:1)  (periplasm)
   Genes: WP_006002633.1

159. Phospholipase A2 (phosphatidylethanolamine, n-C12:0) (periplasm)
   H2O + Phosphatidylethanolamine (didodecanoyl, n-C12:0) → 1-Acyl-sn-glycero-3-phosphoethanolamine (n-C12:0) + Dodecanoate (n-C12:0) + H+  (periplasm)
   Genes: WP_006002633.1

160. Lysophospholipase L1 (2-acylglycerophosphoethanolamine, n-C12:0) (periplasm)
   1-Acyl-sn-glycero-3-phosphoethanolamine (n-C12:0) + H2O → Dodecanoate (n-C12:0) + Sn-Glycero-3-phosphoethanolamine + H+  (periplasm)
   Genes: WP_006004233.1

161. Phospholipase A2 (phosphatidylethanolamine, n-C14:0) (periplasm)
   H2O + Phosphatidylethanolamine (ditetradecanoyl, n-C14:0) → 1-Acyl-sn-glycero-3-phosphoethanolamine (n-C14:0) + H+ + Tetradecanoate (n-C14:0)  (periplasm)
   Genes: WP_006002633.1

162. Lysophospholipase L1 (2-acylglycerophosphoethanolamine, n-C14:0) (periplasm)
   1-Acyl-sn-glycero-3-phosphoethanolamine (n-C14:0) + H2O → Sn-Glycero-3-phosphoethanolamine + H+ + Tetradecanoate (n-C14:0)  (periplasm)
   Genes: WP_006004233.1

163. Phospholipase A2 (phosphatidylethanolamine, n-C14:1) (periplasm)
   H2O + Phosphatidylethanolamine (ditetradec-7-enoyl, n-C14:1) → 1-Acyl-sn-glycero-3-phosphoethanolamine (n-C14:1) + H+ + Tetradecenoate (n-C14:1)  (periplasm)
   Genes: WP_006002633.1

164. Lysophospholipase L1 (2-acylglycerophosphoethanolamine, n-C14:1) (periplasm)
   1-Acyl-sn-glycero-3-phosphoethanolamine (n-C14:1) + H2O → Sn-Glycero-3-phosphoethanolamine + H+ + Tetradecenoate (n-C14:1)  (periplasm)
   Genes: WP_006004233.1

165. Phospholipase A2 (phosphatidylethanolamine, n-C16:0) (periplasm)
   H2O + Phosphatidylethanolamine (dihexadecanoyl, n-C16:0) → 1-Acyl-sn-glycero-3-phosphoethanolamine (n-C16:0) + H+ + Hexadecanoate (n-C16:0)  (periplasm)
   Genes: WP_006002633.1

166. Lysophospholipase L1 (2-acylglycerophosphoethanolamine, n-C16:0) (periplasm)
   1-Acyl-sn-glycero-3-phosphoethanolamine (n-C16:0) + H2O → Sn-Glycero-3-phosphoethanolamine + H+ + Hexadecanoate (n-C16:0)  (periplasm)
   Genes: WP_006004233.1

167. Phospholipase A2 (phosphatidylethanolamine, n-C16:1) (periplasm)
   H2O + Phosphatidylethanolamine (dihexadec-9enoyl, n-C16:1) → 1-Acyl-sn-glycero-3-phosphoethanolamine (n-C16:1) + H+ + Hexadecenoate (n-C16:1)  (periplasm)
   Genes: WP_006002633.1

168. Lysophospholipase L1 (2-acylglycerophosphoethanolamine, n-C16:1) (periplasm)
   1-Acyl-sn-glycero-3-phosphoethanolamine (n-C16:1) + H2O → Sn-Glycero-3-phosphoethanolamine + H+ + Hexadecenoate (n-C16:1)  (periplasm)
   Genes: WP_006004233.1

169. Phospholipase A2 (phosphatidylethanolamine, n-C18:0) (periplasm)
   H2O + Phosphatidylethanolamine (dioctadecanoyl, n-C18:0) → 1-Acyl-sn-glycero-3-phosphoethanolamine (n-C18:0) + H+ + Octadecanoate (n-C18:0)  (periplasm)
   Genes: WP_006002633.1

170. Lysophospholipase L1 (2-acylglycerophosphoethanolamine, n-C18:0) (periplasm)
   1-Acyl-sn-glycero-3-phosphoethanolamine (n-C18:0) + H2O → Sn-Glycero-3-phosphoethanolamine + H+ + Octadecanoate (n-C18:0)  (periplasm)
   Genes: WP_006004233.1

171. Phospholipase A2 (phosphatidylethanolamine, n-C18:1) (periplasm)
   H2O + Phosphatidylethanolamine (dioctadec-11-enoyl, n-C18:1) → 1-Acyl-sn-glycero-3-phosphoethanolamine (n-C18:1) + H+ + Octadecenoate (n-C18:1)  (periplasm)
   Genes: WP_006002633.1

172. Lysophospholipase L1 (2-acylglycerophosphoethanolamine, n-C18:1) (periplasm)
   1-Acyl-sn-glycero-3-phosphoethanolamine (n-C18:1) + H2O → Sn-Glycero-3-phosphoethanolamine + H+ + Octadecenoate (n-C18:1)  (periplasm)
   Genes: WP_006004233.1